Purine catabolism in Eubacterium cellulosolvens 6
Subsystem of AGORA2 Eubacterium cellulosolvens 6, a genome-scale metabolic model of Eubacterium cellulosolvens 6, version 2.01. It holds 9 reactions and 6 genes.

reaction | equation | compartment | EC | gene rule | PMID
5AIZCDC: 5aizc decarboxylase | 5-amino-1-(5-phospho-D-ribosyl)imidazole-4-carboxylate + H+ -> 5-amino-1-(5-phospho-D-ribosyl)imidazole + CO2 | cytosol | 4.1.1.21 | (unknown gene and g.2673.peg.1796) or g.2673.peg.1796 | -
NTD11: 5-Nucleotidase (IMP) | H2O + IMP -> Inosine + phosphate | cytosol | 3.1.3.5, 3.1.3.99 | g.2673.peg.400 | -
PUNP5: Purine-Nucleoside Phosphorylase (Inosine) | Inosine + phosphate <-> Hypoxanthine + alpha-D-Ribose 1-phosphate | cytosol | 2.4.2.1, 2.4.2.15 | g.2673.peg.245 or g.2673.peg.2397 | -
PUNP6: Purine-Nucleoside Phosphorylase (Deoxyinosine) | Deoxyinosine + phosphate <-> 2-Deoxy-D-ribose 1-phosphate + Hypoxanthine | cytosol | 2.4.2.1, 2.4.2.4 | g.2673.peg.2397 or g.2673.peg.245 | -
PUNP2: Purine-Nucleoside Phosphorylase (Deoxyadenosine) | 2-deoxyadenosine + phosphate <-> 2-Deoxy-D-ribose 1-phosphate + Adenine | cytosol | 2.4.2.1 | g.2673.peg.2397 or g.2673.peg.245 | -
PUNP4: Purine-Nucleoside Phosphorylase (Deoxyguanosine) | Deoxyguanosine + phosphate <-> 2-Deoxy-D-ribose 1-phosphate + Guanine | cytosol | 2.4.2.1, 2.4.2.4 | g.2673.peg.245 or g.2673.peg.2397 | -
PUNP3: Purine-Nucleoside Phosphorylase (Guanosine) | Guanosine + phosphate <-> Guanine + alpha-D-Ribose 1-phosphate | cytosol | 2.4.2.1, 2.4.2.15 | g.2673.peg.2397 or g.2673.peg.245 | -
URDGLYAH: Ureidoglycine aminohydrolase | H2O + Ureidoglycine <-> Ammonium + (-)-Ureidoglycolate | cytosol | 3.5.3.26 | g.2673.peg.134 | -
XPPTr: Xanthine phosphoribosyltransferase, reversible | Diphosphate + Xanthosine 5-phosphate <-> 5-Phospho-alpha-D-ribose 1-diphosphate + Xanthine | cytosol | 2.4.2.22, 2.4.2.8 | g.2673.peg.515 | -

Genes: g.2673.peg.1796, g.2673.peg.400, g.2673.peg.2397, g.2673.peg.245, g.2673.peg.134, g.2673.peg.515